Pathway: Two-component system - Bartonella apis
KEGG pathway bapi02020
Organism: Bartonella apis (Prokaryotes > Bacteria > Alphaproteobacteria > Bartonella)
Genes are placed on KEGG's reference pathway by orthology. The organism may not use every step.
Class: Environmental Information Processing > Signal transduction

Interactions and regulation (reference wiring, genes placed by orthology)
Key: -> activation, -| inhibition, => induced expression, =| repressed expression, --- binding, -+- dissociation, ..> indirect effect, -/- lost interaction, ... state change.
Potassium cation is linked to BBC0122_016360 [envZ] (relation type not given)
BBC0122_016360 [envZ] -> BBC0122_016350 [ompR] (phosphorylation)
BBC0122_004960 [glnD] -> BBC0122_013700 [glnB]
BBC0122_013700 [glnB] -> BBC0122_004070 [glnL]
BBC0122_004070 [glnL] -> BBC0122_004060 [glnG] (phosphorylation)
BBC0122_004060 [glnG] => BBC0122_013710 [glnA]/BBC0122_021450 [glnA]
Nitrogen is linked to BBC0122_004070 [glnL] and BBC0122_009390 [ntrY] (relation type not given)
BBC0122_009390 [ntrY] -> BBC0122_009400 [ntrX] (phosphorylation)
BBC0122_001560 [chvG] -> BBC0122_001550 [chvI] (phosphorylation)
Colistin (INN)/Polymyxin B (INN) is linked to BBC0122_004440 [parS] (relation type not given)
BBC0122_007550 [divJ] -> BBC0122_011220 [divK] (phosphorylation)
BBC0122_011220 [divK] -> BBC0122_007740 [pleC]
BBC0122_011220 [divK] -| BBC0122_012470 [cckA] (indirect effect)
BBC0122_012470 [cckA] -> BBC0122_016810 [chpT] (phosphorylation)
BBC0122_016810 [chpT] -| BBC0122_010420 [cpdR] (phosphorylation)
BBC0122_016810 [chpT] -> BBC0122_016800 [ctrA] (phosphorylation)
BBC0122_002300 [regB] -> BBC0122_002290 [regA] (phosphorylation)
BBC0122_002290 [regA] => BBC0122_003160 [CYC]/BBC0122_010510 [CYC]; BBC0122_016550 [UQCRFS1]; BBC0122_016540 [CYTB]; BBC0122_016530 [CYC1]; BBC0122_020330 [cydA]; BBC0122_020340 [cydB]; BBC0122_020350 [cydX]

Genes
BBC0122_003240: phosphate ABC transporter substrate-binding protein, PhoT family [K02040]
BBC0122_006230: acid phosphatase (class A) [K09474; EC 3.1.3.2]
BBC0122_016360: two-component system, OmpR family, osmolarity sensor histidine kinase EnvZ [K07638; EC 2.7.13.3]
BBC0122_016350: two-component system, OmpR family, phosphate regulon response regulator OmpR [K07659]
BBC0122_018620: Signal transduction histidine kinase [K07639; EC 2.7.13.3]
BBC0122_007700: serine protease Do [K04771; EC 3.4.21.107]
BBC0122_010160: serine protease Do [K04771; EC 3.4.21.107]
BBC0122_005360: flagellin [K02406]
BBC0122_005370: flagellin [K02406]
BBC0122_005380: flagellin [K02406]
BBC0122_005390: flagellin [K02406]
BBC0122_005400: flagellin [K02406]
BBC0122_005410: flagellin [K02406]
BBC0122_005200: chemotaxis protein MotA [K02556]
BBC0122_012120: TorA specific chaperone [K03533]
BBC0122_010270: cytochrome c oxidase assembly protein subunit 15 [K02259; EC 1.17.99.9]
BBC0122_002720: chromosomal replication initiator protein DnaA [K02313]
BBC0122_012060: phosphatidylglycerol lysyltransferase [K14205; EC 2.3.2.3]
BBC0122_001560: two-component system, OmpR family, sensor histidine kinase ChvG [K14980; EC 2.7.13.3]
BBC0122_001550: two-component system, OmpR family, response regulator ChvI [K14981]
BBC0122_004440: sensor histidine kinase RstB, two-component system [K18072; EC 2.7.13.3]
BBC0122_003620: respiratory nitrate reductase alpha subunit apoprotein [K00370; EC 1.7.5.1, 1.7.99.-]
BBC0122_003610: respiratory nitrate reductase beta subunit [K00371; EC 1.7.5.1, 1.7.99.-]
BBC0122_003590: respiratory nitrate reductase gamma subunit [K00374; EC 1.7.5.1, 1.7.99.-]
BBC0122_003600: respiratory nitrate reductase chaperone NarJ [K00373]
BBC0122_004960: UTP--GlnB (protein PII) uridylyltransferase, GlnD [K00990; EC 2.7.7.59]
BBC0122_013700: nitrogen regulatory protein P-II family [K04751]
BBC0122_004070: two-component system, NtrC family, nitrogen regulation sensor histidine kinase GlnL [K07708; EC 2.7.13.3]
BBC0122_004060: two-component system, NtrC family, nitrogen regulation response regulator GlnG [K07712]
BBC0122_013710: L-glutamine synthetase [K01915; EC 6.3.1.2]
BBC0122_021450: L-glutamine synthetase [K01915; EC 6.3.1.2]
BBC0122_009390: PAS/PAC sensor signal transduction histidine kinase [K13598; EC 2.7.13.3]
BBC0122_009400: two-component system, NtrC family, nitrogen regulation response regulator NtrX [K13599]
BBC0122_002380: acetyl-CoA C-acetyltransferase [K00626; EC 2.3.1.9]
BBC0122_015130: aerobic C4-dicarboxylate transport protein [K11103]
BBC0122_001150: RNA polymerase, sigma 54 subunit, RpoN/SigL [K03092]
BBC0122_007740: two-component system, cell cycle sensor histidine kinase PleC [K07716; EC 2.7.13.3]
BBC0122_007550: two-component system, cell cycle sensor histidine kinase DivJ [K11357; EC 2.7.13.3]
BBC0122_011220: two-component system, cell cycle response regulator DivK [K11443]
BBC0122_012470: cell cycle control histidine kinase CckA [K13587; EC 2.7.13.3]
BBC0122_016810: histidine phosphotransferase ChpT [K13588]
BBC0122_016800: cell cycle transcriptional regulator CtrA [K13584]
BBC0122_010420: two-component system, cell cycle response regulator CpdR [K13589]
BBC0122_014210: amino acid ABC transporter ATP-binding protein [K10004; EC 7.4.2.1]
BBC0122_014200: amino acid ABC transporter membrane protein 2, PAAT family [K10002]
BBC0122_014190: amino acid ABC transporter membrane protein 1, PAAT family [K10003]
BBC0122_014180: amino acid ABC transporter substrate-binding protein, PAAT family [K10001]
BBC0122_002300: two-component system, sensor histidine kinase RegB [K15011; EC 2.7.13.3]
BBC0122_002290: two-component system, response regulator RegA [K15012]
BBC0122_016550: ubiquinol-cytochrome c reductase iron-sulfur subunit [K00411; EC 7.1.1.8]
BBC0122_016540: ubiquinol-cytochrome c reductase cytochrome b subunit [K00412]
BBC0122_016530: ubiquinol-cytochrome c reductase cytochrome c1 subunit [K00413]
BBC0122_003160: cytochrome c [K08738]
BBC0122_010510: cytochrome c [K08738]
BBC0122_020330: cytochrome d ubiquinol oxidase subunit I [K00425; EC 7.1.1.7]
BBC0122_020340: cytochrome bd-I ubiquinol oxidase subunit 2 apoprotein [K00426; EC 7.1.1.7]
BBC0122_020350: cyd operon protein YbgT [K00424; EC 7.1.1.7]
BBC0122_014270: outer membrane protein [K12340]
BBC0122_018550: Outer membrane protein TolC [K12340]
BBC0122_004560: acetyl-CoA C-acetyltransferase [K00626; EC 2.3.1.9]
